L-phenylalanine biosynthesis in Pseudoalteromonas ruthenica

Class: Amino-acid biosynthesis. Proteins placed by automatic annotation (unreviewed entries).

Sub-pathway: phenylpyruvate from prephenate
Step 1 of 1: prephenate dehydratase (EC 4.2.1.51); chorismate mutase (EC 5.4.99.5). Genes: TW72_04435 (A0A0F4PZC9)
  prephenate + H(+) = 3-phenylpyruvate + CO2 + H2O [RHEA:21648]
  chorismate = prephenate [RHEA:13897]
